Riboflavin biosynthesis in Candidatus Deianiraea vastatrix

Class: Cofactor biosynthesis. Proteins placed by automatic annotation (unreviewed entries).

Sub-pathway: 2-hydroxy-3-oxobutyl phosphate from D-ribulose 5-phosphate
Step 1 of 1: 3,4-dihydroxy-2-butanone-4-phosphate synthase (EC 4.1.99.12); GTP cyclohydrolase II (EC 3.5.4.25). Genes: Deia_00748 (A0A5B8XE03)
  D-ribulose 5-phosphate = (2S)-2-hydroxy-3-oxobutyl phosphate + formate + H(+) [RHEA:18457]
  GTP + 4 H2O = 2,5-diamino-6-hydroxy-4-(5-phosphoribosylamino)-pyrimidine + formate + 2 phosphate + 3 H(+) [RHEA:23704]
